Pyridoxal 5'-phosphate biosynthesis in Gordonia oryzae

Class: Cofactor biosynthesis. Proteins placed by automatic annotation (unreviewed entries).

Member: pyridoxal 5'-phosphate synthase (glutamine hydrolyzing) (EC 4.3.3.6). Genes: pdxS (EF294_00615, A0A3N4GXH4)
  aldehydo-D-ribose 5-phosphate + D-glyceraldehyde 3-phosphate + L-glutamine = pyridoxal 5'-phosphate + L-glutamate + phosphate + 3 H2O + H(+) [RHEA:31507]
Member: pyridoxal 5'-phosphate synthase (glutamine hydrolyzing) (EC 4.3.3.6); glutaminase (EC 3.5.1.2). Genes: pdxT (EF294_00640, A0A3N4GTJ8)
  aldehydo-D-ribose 5-phosphate + D-glyceraldehyde 3-phosphate + L-glutamine = pyridoxal 5'-phosphate + L-glutamate + phosphate + 3 H2O + H(+) [RHEA:31507]
  L-glutamine + H2O = L-glutamate + NH4(+) [RHEA:15889]
